L-tyrosine biosynthesis in Glutamicibacter uratoxydans

Class: Amino-acid biosynthesis. Proteins placed by automatic annotation (unreviewed entries).

Sub-pathway: (4-hydroxyphenyl)pyruvate from prephenate (NAD(+) route)
Step 1 of 1: prephenate dehydrogenase (EC 1.3.1.12). Genes: AUR04nite_24840 (A0A4Y4DNR7)
  prephenate + NAD(+) = 3-(4-hydroxyphenyl)pyruvate + CO2 + NADH [RHEA:13869]
